Organism: Carica papaya
Source: MapMan bin assignment (PLAZA 5.0)

Subgroup 1 (1):
Cpa.g.sc6.256

Subgroup 2 (1):
Cpa.g.sc120.9

MapMan bin: DNA damage response > base excision repair (BER) > apurinic/apyrimidinic (AP) endonuclease activities
Identifier: 14.5.10
Parent bin: DNA damage response > base excision repair (BER)
Child terms with annotated genes: DNA damage response > base excision repair (BER) > apurinic/apyrimidinic (AP) endonuclease activities > AP-endonuclease (APE2) (1); DNA damage response > base excision repair (BER) > apurinic/apyrimidinic (AP) endonuclease activities > AP-endonuclease (ARP) (1)
